Malonyl-CoA biosynthesis in Geobacillus kaustophilus HTA426

Class: Lipid metabolism. Proteins placed by automatic annotation (unreviewed entries).

Sub-pathway: malonyl-CoA from acetyl-CoA
Step 1 of 1: biotin carboxylase (EC 6.3.4.14). Genes: GK2399 (Q5KXA2), GK1599 (Q5KZK2)
  N(6)-biotinyl-L-lysyl-[protein] + hydrogencarbonate + ATP = N(6)-carboxybiotinyl-L-lysyl-[protein] + ADP + phosphate + H(+) [RHEA:13501]
